Pathway: Glycerolipid metabolism - Companilactobacillus farciminis
KEGG pathway lfm00561
Organism: Companilactobacillus farciminis (Prokaryotes > Bacteria > Bacilli > Companilactobacillus)
Derived from the reference map by orthology, which does not show that the pathway is active here.
Class: Metabolism > Lipid metabolism

Reactions
* 1-Acyl-sn-glycerol 3-phosphate => Phosphatidate. Phosphatidate + CoA <=> 1-Acyl-sn-glycerol 3-phosphate + Acyl-CoA (R02241, EC 2.3.1.51). Catalysed by 1-acyl-sn-glycerol-3-phosphate acyltransferase: LF20184_05570.
* Glycerol => sn-Glycerol 3-phosphate. ATP + Glycerol <=> ADP + sn-Glycerol 3-phosphate (R00847, EC 2.7.1.30). Catalysed by glycerol kinase: LF20184_11950, LF20184_02710, LF20184_02715.
* Acyl phosphate + sn-Glycerol 3-phosphate => 1-Acyl-sn-glycerol 3-phosphate. Acyl phosphate + sn-Glycerol 3-phosphate <=> 1-Acyl-sn-glycerol 3-phosphate + Orthophosphate (R12241, EC 2.3.1.275). Catalysed by acyl phosphate:glycerol-3-phosphate acyltransferase: LF20184_06895.
* 1,2-Diacyl-sn-glycerol => Phosphatidate. ATP + 1,2-Diacyl-sn-glycerol <=> ADP + Phosphatidate (R02240, EC 2.7.1.107). Catalysed by diacylglycerol kinase (ATP): LF20184_02935.
* Diglucosyldiacylglycerol => Glycerophosphoglycoglycerolipid. Phosphatidylglycerol + Diglucosyldiacylglycerol <=> 1,2-Diacyl-sn-glycerol + Glycerophosphoglycoglycerolipid (R05081, EC 2.7.8.20). Catalysed by lipoteichoic acid synthase: LF20184_04020, LF20184_08720, LF20184_08725.
* 1,2-Diacyl-sn-glycerol => 1,2-Diacyl-3-alpha-D-glucosyl-sn-glycerol. UDP-glucose + 1,2-Diacyl-sn-glycerol <=> UDP + 1,2-Diacyl-3-alpha-D-glucosyl-sn-glycerol (R10850, EC 2.4.1.337). Catalysed by 1,2-diacylglycerol 3-alpha-glucosyltransferase: LF20184_04005.
* alpha-Kojibiosyldiacylglycerol => Glycerophosphoglycoglycerolipid. Phosphatidylglycerol + alpha-Kojibiosyldiacylglycerol <=> 1,2-Diacyl-sn-glycerol + Glycerophosphoglycoglycerolipid (R10849, EC 2.7.8.20). Catalysed by lipoteichoic acid synthase: LF20184_04020, LF20184_08720, LF20184_08725.
* Glycerone => Glycerone phosphate. Phosphoenolpyruvate + Glycerone <=> Pyruvate + Glycerone phosphate (R01012, EC 2.7.1.121). Catalysed by phosphoenolpyruvate---glycerone phosphotransferase subunit DhaK: LF20184_08685; phosphoenolpyruvate---glycerone phosphotransferase subunit DhaL: LF20184_08680; phosphoenolpyruvate---glycerone phosphotransferase subunit DhaM: LF20184_08675.
* D-Glycerate => 2-Phospho-D-glycerate. D-Glycerate + ATP <=> 2-Phospho-D-glycerate + ADP (R08572, EC 2.7.1.165). Catalysed by glycerate 2-kinase: LF20184_01840, LF20184_07320.
* Acyl-[acyl-carrier protein] => Acyl phosphate. Acyl-[acyl-carrier protein] + Orthophosphate <=> Acyl phosphate + Acyl-carrier protein (R12240, EC 2.3.1.274). Catalysed by phosphate acyltransferase: LF20184_05415.
